# Novobiocin biosynthesis - Thermocrinis ruber
KEGG pathway trd00401
Organism: Thermocrinis ruber (Prokaryotes > Bacteria > Aquificota > Thermocrinis)
Projected from a reference pathway through KEGG orthologs, so not all of it need apply to this organism.
Class: Metabolism > Biosynthesis of other secondary metabolites

[Reactions]
  L-Tyrosine <=> 3-(4-Hydroxyphenyl)pyruvate. L-Tyrosine + 2-Oxoglutarate <=> 3-(4-Hydroxyphenyl)pyruvate + L-Glutamate (R00734, EC 2.6.1.1, 2.6.1.9). Catalysed by aspartate aminotransferase: THERU_07750; histidinol-phosphate aminotransferase: THERU_07565.
  Prephenate => 3-(4-Hydroxyphenyl)pyruvate. Prephenate + NAD+ <=> 3-(4-Hydroxyphenyl)pyruvate + CO2 + NADH + H+ (R01728, EC 1.3.1.12). Catalysed by prephenate dehydrogenase: THERU_00020.
